Calvin cycle in Staphylococcus pseudintermedius

Class: Carbohydrate biosynthesis. Proteins placed by automatic annotation (unreviewed entries).

Member: transketolase (EC 2.2.1.1). Genes: tkt (EGV54_00610, A0A166SHW9)
  D-sedoheptulose 7-phosphate + D-glyceraldehyde 3-phosphate = aldehydo-D-ribose 5-phosphate + D-xylulose 5-phosphate [RHEA:10508]
Member: 1-deoxy-D-xylulose-5-phosphate synthase (EC 2.2.1.7). Genes: dxs (EGV54_01335, A0A3D8YQR7)
  D-glyceraldehyde 3-phosphate + pyruvate + H(+) = 1-deoxy-D-xylulose 5-phosphate + CO2 [RHEA:12605]
